Pathway: Taurine and hypotaurine metabolism - Marinagarivorans cellulosilyticus
KEGG pathway marq00430
Organism: Marinagarivorans cellulosilyticus (Prokaryotes > Bacteria > other Gammaproteobacteria > Marinagarivorans)
Genes are placed on KEGG's reference pathway by orthology. The organism may not use every step.
Only part of this genome's gene assignments is listed here.
Class: Metabolism > Metabolism of other amino acids

Reactions
- Acetyl phosphate <=> Acetate. ATP + Acetate <=> ADP + Acetyl phosphate (R00315, EC 2.7.2.1). Catalysed by acetate kinase: MARGE09_P3564.
- L-Glutamate => 2-Oxoglutarate. L-Glutamate + NAD+ + H2O <=> 2-Oxoglutarate + Ammonia + NADH + H+ (R00243, EC 1.4.1.2). Catalysed by glutamate dehydrogenase: MARGE09_P2776.
- Taurine => 5-L-Glutamyl-taurine. (5-L-Glutamyl)-peptide + Taurine <=> Peptide + 5-L-Glutamyl-taurine (R01687, EC 2.3.2.2). Catalysed by gamma-glutamyltranspeptidase / glutathione hydrolase: MARGE09_P3409.
- L-Alanine <=> Pyruvate. L-Alanine + NAD+ + H2O <=> Pyruvate + Ammonia + NADH + H+ (R00396, EC 1.4.1.1). Catalysed by alanine dehydrogenase: MARGE09_P3685.
